Drug metabolism - other enzymes in Bifidobacteriaceae bacterium N170
Subsystem of 2021364.4 (emmamglass/Gardnerella_Pangenome), a genome-scale metabolic model of Bifidobacteriaceae bacterium N170. It holds 6 reactions and 6 genes.
The model file names no subsystems; reactions are grouped by the subsystem or pathway that their identifiers have in BiGG, VMH, KEGG or MetaCyc, so a group may be only a fragment of its pathway.
Identifiers like atm:ANT_25940 are KEGG genes, often of other species, which seem to stand in for this genome's matching genes.

- 5-FU + Ribose 1-phosphate → 5-Fluorouridine + Phosphate in the cytosol. 5-fluorouridine:phosphate alpha-D-ribosyltransferase (EC 2.4.2.3), encoded by atm:ANT_25940.
- 6-Methylmercaptopurine + PRPP ⇌ 6-Methylthioinosine-5'-monophosphate + PPi + H+ in the cytosol. 6-Methylthiopurine 5'-Monophosphate Ribonucleotide:Diphosphate Phospho-D-Ribosyltransferase (EC 2.4.2.8), encoded by gvg:HMPREF0421_20441.
- Mercaptopurine + PRPP ⇌ 6-Thioinosine 5'-monophosphate + PPi + H+ in the cytosol. 6-Thioinosine 5'-Monophosphate:Diphosphate Phospho-D-Ribosyltransferase (EC 2.4.2.8), encoded by gvg:HMPREF0421_20441.
- 6-Thioinosine 5'-monophosphate + H2O + NAD ⇌ 6-Thioxanthine 5'-monophosphate + NADH + H+ in the cytosol. 6-thioinosine 5'-monophosphate:NAD+ oxidoreductase (EC 1.1.1.205), encoded by gvg:HMPREF0421_20943 or gvh:HMPREF9231_0768 or bed:BTURN675_524.
- H2O + ATP + L-Glutamine + 6-Thioxanthine 5'-monophosphate ⇌ 6-Thioguanosine monophosphate + PPi + AMP + L-Glutamate + 3 H+ in the cytosol. 6-Thioxanthine 5'-Monophosphate:L-Glutamine Amido-Ligase (Amp-Forming) (EC 6.3.5.2), encoded by gvh:HMPREF9231_0973.
- Thioguanine + PRPP ⇌ PPi + H+ + 6-Thioguanosine monophosphate in the cytosol. 6-Thioguanosine Monophosphate:Diphosphate Phospho-D-Ribosyltransferase (EC 2.4.2.8), encoded by gvg:HMPREF0421_20441.